Organism: Paraburkholderia phymatum STM815. Proteins placed by automatic annotation (unreviewed entries).

Sub-pathway: iminoaspartate from L-aspartate (dehydrogenase route)
Step 1 of 1: aspartate dehydrogenase (EC 1.4.1.21). Genes: nadX (Bphy_4240, B2JQ19)
  L-aspartate + NAD(+) + H2O = oxaloacetate + NH4(+) + NADH + H(+) [RHEA:11788]
  L-aspartate + NADP(+) + H2O = oxaloacetate + NH4(+) + NADPH + H(+) [RHEA:11784]

Sub-pathway: iminoaspartate from L-aspartate (oxidase route)
Step 1 of 1: L-aspartate oxidase (EC 1.4.3.16). Genes: Bphy_0582 (B2JDZ7)
  L-aspartate + O2 = iminosuccinate + H2O2 [RHEA:25876]

Sub-pathway: nicotinate D-ribonucleotide from nicotinate
Step 1 of 1: nicotinate phosphoribosyltransferase (EC 6.3.4.21). Genes: pncB (Bphy_0808, B2JFG9)
  5-phospho-alpha-D-ribose 1-diphosphate + nicotinate + ATP + H2O = nicotinate beta-D-ribonucleotide + ADP + phosphate + diphosphate [RHEA:36163]

Sub-pathway: quinolinate from L-kynurenine
Step 2 of 3: kynureninase (EC 3.7.1.3). Genes: kynU (Bphy_0507, B2JDS3)
  L-kynurenine + H2O = anthranilate + L-alanine + H(+) [RHEA:16813]
  3-hydroxy-L-kynurenine + H2O = 3-hydroxyanthranilate + L-alanine + H(+) [RHEA:25143]

Sub-pathway: nicotinate D-ribonucleotide from quinolinate
Step 1 of 1: nicotinate-nucleotide diphosphorylase (carboxylating) (EC 2.4.2.19). Genes: Bphy_0581 (B2JDZ6)
  nicotinate beta-D-ribonucleotide + CO2 + diphosphate = quinolinate + 5-phospho-alpha-D-ribose 1-diphosphate + 2 H(+) [RHEA:12733]

Sub-pathway: deamido-NAD(+) from nicotinate D-ribonucleotide
Step 1 of 1: nicotinate-nucleotide adenylyltransferase (EC 2.7.7.18). Genes: nadD (Bphy_2067, B2JE37)
  nicotinate beta-D-ribonucleotide + ATP + H(+) = deamido-NAD(+) + diphosphate [RHEA:22860]

Sub-pathway: NAD(+) from deamido-NAD(+) (L-Gln route)
Step 1 of 1: NAD(+) synthase (glutamine-hydrolyzing) (EC 6.3.5.1). Genes: nadE (Bphy_2169, B2JEM9)
  deamido-NAD(+) + L-glutamine + ATP + H2O = L-glutamate + AMP + diphosphate + NAD(+) + H(+) [RHEA:24384]

Sub-pathway: NAD(+) from deamido-NAD(+) (ammonia route)
Step 1 of 1: NAD(+) synthase (EC 6.3.1.5). Genes: nadE (Bphy_4778, B2JRW8)
  deamido-NAD(+) + NH4(+) + ATP = AMP + diphosphate + NAD(+) + H(+) [RHEA:21188]

Pathway: NAD(+) biosynthesis (cofactor biosynthesis) in Paraburkholderia phymatum STM815.
